# Pentose phosphate pathway - Lactobacillus acidophilus La-14
KEGG pathway lad00030
Organism: Lactobacillus acidophilus La-14 (Prokaryotes > Bacteria > Bacilli > Lactobacillus)
Projected from a reference pathway through KEGG orthologs, so not all of it need apply to this organism.
Class: Metabolism > Carbohydrate metabolism

The pentose phosphate pathway is a process of glucose turnover that produces NADPH as reducing equivalents and pentoses as essential parts of nucleotides. There are two different phases in the pathway. One is irreversible oxidative phase in which glucose-6P is converted to ribulose-5P by oxidative decarboxylation, and NADPH is generated. The other is reversible non-oxidative phase in which phosphorylated sugars are interconverted to generate xylulose-5P, ribulose-5P, and ribose-5P. Phosphoribosyl pyrophosphate (PRPP) formed from ribose-5P is an activated compound used in the biosynthesis of histidine and purine/pyrimidine nucleotides. This pathway map also shows the Entner-Doudoroff pathway where 6-P-gluconate is dehydrated and then cleaved into pyruvate and glyceraldehyde-3P.

Pentose phosphate pathway, oxidative phase, glucose-6P => ribulose-5P (module M00006, complete in this genome)
(1) beta-D-Glucose 6-phosphate => D-Glucono-1,5-lactone 6-phosphate. beta-D-Glucose 6-phosphate + NADP+ <=> D-Glucono-1,5-lactone 6-phosphate + NADPH + H+ (R02736, EC 1.1.1.363, 1.1.1.49). Catalysed by glucose-6-phosphate 1-dehydrogenase: LA14_0408. Alternatively: beta-D-Glucose 6-phosphate + NAD+ <=> D-Glucono-1,5-lactone 6-phosphate + NADH + H+ (R10907, EC 1.1.1.363). Catalysed by glucose-6-phosphate 1-dehydrogenase: LA14_0408.
(2) D-Glucono-1,5-lactone 6-phosphate => 6-Phospho-D-gluconate. D-Glucono-1,5-lactone 6-phosphate + H2O <=> 6-Phospho-D-gluconate (R02035, EC 3.1.1.31). Catalysed by 6-phosphogluconolactonase: LA14_0681.
(3) 6-Phospho-D-gluconate => D-Ribulose 5-phosphate. 6-Phospho-D-gluconate + NADP+ <=> D-Ribulose 5-phosphate + CO2 + NADPH + H+ (R01528, EC 1.1.1.44). Catalysed by 6-phosphogluconate dehydrogenase: LA14_1961. Alternatively: 6-Phospho-D-gluconate + NAD+ <=> D-Ribulose 5-phosphate + CO2 + NADH + H+ (R10221, EC 1.1.1.343). Catalysed by 6-phosphogluconate dehydrogenase: LA14_1961.

Pentose phosphate pathway (Pentose phosphate cycle) (module M00004, partly present)
(1) beta-D-Glucose 6-phosphate => D-Glucono-1,5-lactone 6-phosphate. Reaction R02736 (LA14_0408), as in step 1 of module M00006. Alternatively: Reaction R10907 (LA14_0408), as in step 1 of module M00006.
(2) D-Glucono-1,5-lactone 6-phosphate => 6-Phospho-D-gluconate. Reaction R02035 (LA14_0681), as in step 2 of module M00006.
(3) 6-Phospho-D-gluconate => D-Ribulose 5-phosphate. Reaction R01528 (LA14_1961), as in step 3 of module M00006. Alternatively: Reaction R10221 (LA14_1961), as in step 3 of module M00006.
(4) D-Ribulose 5-phosphate <=> D-Xylulose 5-phosphate (R01529, EC 5.1.3.1). Catalysed by ribulose-phosphate 3-epimerase: LA14_1316.
(5) From the product of step 3: D-Ribulose 5-phosphate <=> D-Ribose 5-phosphate. D-Ribose 5-phosphate <=> D-Ribulose 5-phosphate (R01056, EC 5.3.1.6). Catalysed by ribose 5-phosphate isomerase A: LA14_0617, LA14_1184.
(6) D-Ribose 5-phosphate + D-Xylulose 5-phosphate <=> Sedoheptulose 7-phosphate + D-Glyceraldehyde 3-phosphate. Sedoheptulose 7-phosphate + D-Glyceraldehyde 3-phosphate <=> D-Ribose 5-phosphate + D-Xylulose 5-phosphate (R01641, EC 2.2.1.1). Catalysed by transketolase: LA14_1484, LA14_1485.
(7) Sedoheptulose 7-phosphate + D-Glyceraldehyde 3-phosphate <=> D-Erythrose 4-phosphate + D-Fructose 6-phosphate. Reaction R08575. No gene is listed for this step.
(8) D-Erythrose 4-phosphate + D-Xylulose 5-phosphate <=> D-Fructose 6-phosphate + D-Glyceraldehyde 3-phosphate. D-Fructose 6-phosphate + D-Glyceraldehyde 3-phosphate <=> D-Erythrose 4-phosphate + D-Xylulose 5-phosphate (R01067, EC 2.2.1.1). Catalysed by transketolase: LA14_1484, LA14_1485.
(9) D-Fructose 6-phosphate <=> alpha-D-Glucose 6-phosphate. alpha-D-Glucose 6-phosphate <=> D-Fructose 6-phosphate (R13199, EC 5.3.1.9). Catalysed by glucose-6-phosphate isomerase: LA14_0775.
(10) alpha-D-Glucose 6-phosphate <=> beta-D-Glucose 6-phosphate (R02739, EC 5.3.1.9). Catalysed by glucose-6-phosphate isomerase: LA14_0775.

Formaldehyde assimilation, ribulose monophosphate pathway (module M00345, partly present)
(1) D-Ribulose 5-phosphate + Formaldehyde <=> D-arabino-Hex-3-ulose 6-phosphate. Reaction R05338. No gene is listed for this step.
(2) D-arabino-Hex-3-ulose 6-phosphate <=> D-Fructose 6-phosphate. Reaction R05339. No gene is listed for this step.
(3) D-Fructose 6-phosphate => D-Fructose 1,6-bisphosphate. ATP + D-Fructose 6-phosphate <=> ADP + D-Fructose 1,6-bisphosphate (R00756, EC 2.7.1.11). Catalysed by 6-phosphofructokinase 1: LA14_0973.
(4) D-Fructose 1,6-bisphosphate <=> D-Glyceraldehyde 3-phosphate. D-Fructose 1,6-bisphosphate <=> Glycerone phosphate + D-Glyceraldehyde 3-phosphate (R01068, EC 4.1.2.13). Catalysed by fructose-bisphosphate aldolase, class II: LA14_1589.

Further reactions
* D-Ribose 5-phosphate <=> 5-Phospho-alpha-D-ribose 1-diphosphate. ATP + D-Ribose 5-phosphate <=> AMP + 5-Phospho-alpha-D-ribose 1-diphosphate (R01049, EC 2.7.6.1). Catalysed by ribose-phosphate pyrophosphokinase: LA14_0132, LA14_0220.
* D-Xylulose 5-phosphate => D-Glyceraldehyde 3-phosphate. D-Xylulose 5-phosphate + Orthophosphate <=> Acetyl phosphate + D-Glyceraldehyde 3-phosphate + H2O (R01621, EC 4.1.2.9). Catalysed by xylulose-5-phosphate/fructose-6-phosphate phosphoketolase: Xylulose-5-phosphate phosphoketolase (LA14_0629).
* alpha-D-Glucose 6-phosphate <=> beta-D-Fructose 6-phosphate (R02740, EC 5.3.1.9). Catalysed by glucose-6-phosphate isomerase: LA14_0775.
* D-Gluconic acid => 6-Phospho-D-gluconate. ATP + D-Gluconic acid <=> ADP + 6-Phospho-D-gluconate (R01737, EC 2.7.1.12). Catalysed by gluconokinase: LA14_0351.
* D-Ribose <=> D-Ribose 5-phosphate. ATP + D-Ribose <=> ADP + D-Ribose 5-phosphate (R01051, EC 2.7.1.15). Catalysed by ribokinase: LA14_0616, LA14_1480.
* alpha-D-Ribose 1-phosphate <=> D-Ribose 5-phosphate (R01057, EC 5.4.2.2). Catalysed by phosphoglucomutase: LA14_0713.
* beta-D-Glucose <=> D-Glucono-1,5-lactone. beta-D-Glucose + NAD+ <=> D-Glucono-1,5-lactone + NADH + H+ (R01520, EC 1.1.1.47). Catalysed by glucose 1-dehydrogenase: LA14_1110.
* beta-D-Glucose <=> D-Glucono-1,5-lactone. beta-D-Glucose + NADP+ <=> D-Glucono-1,5-lactone + NADPH + H+ (R01521, EC 1.1.1.47). Catalysed by glucose 1-dehydrogenase: LA14_1110.
* 2-Deoxy-D-ribose 5-phosphate <=> D-Glyceraldehyde 3-phosphate. 2-Deoxy-D-ribose 5-phosphate <=> D-Glyceraldehyde 3-phosphate + Acetaldehyde (R01066, EC 4.1.2.4). Catalysed by deoxyribose-phosphate aldolase: LA14_0387.
* Deoxyribose <=> 2-Deoxy-D-ribose 5-phosphate. 2-Deoxy-D-ribose 5-phosphate + ADP <=> Deoxyribose + ATP (R02750, EC 2.7.1.15). Catalysed by ribokinase: LA14_0616, LA14_1480.

Compounds on the reference map, across all species
Pyruvate; D-Glucose; D-Fructose 6-phosphate; D-Ribose 5-phosphate; D-Glyceraldehyde 3-phosphate; 5-Phospho-alpha-D-ribose 1-diphosphate; D-Ribose; 3-Phospho-D-glycerate; D-Glucono-1,5-lactone; D-Ribulose 5-phosphate; 2-Dehydro-3-deoxy-D-gluconate; beta-D-Glucose; D-Xylulose 5-phosphate; D-Gluconic acid; D-Glycerate; D-Erythrose 4-phosphate; 6-Phospho-D-gluconate; D-Fructose 1,6-bisphosphate; D-Glyceraldehyde; alpha-D-Ribose 1-phosphate; 2-Phospho-D-glycerate; alpha-D-Glucose 6-phosphate; 2-Deoxy-D-ribose 1-phosphate; 2-Deoxy-D-ribose 5-phosphate; D-Ribose 1,5-bisphosphate; beta-D-Glucose 6-phosphate; D-Ribulose 1,5-bisphosphate; 6-Phospho-2-dehydro-D-gluconate; D-Glucono-1,5-lactone 6-phosphate; Deoxyribose; Sedoheptulose; 2-Amino-2-deoxy-D-gluconate; 2-Dehydro-3-deoxy-6-phospho-D-gluconate; Sedoheptulose 7-phosphate; D-arabino-Hex-3-ulose 6-phosphate; 2-Keto-D-gluconic acid; D-Glucosaminate-6-phosphate

Modules complete in this genome
* PRPP biosynthesis, ribose-5P => PRPP (M00005)
* Pentose phosphate pathway, oxidative phase, glucose-6P => ribulose-5P (M00006)

Related pathways
* Glycolysis / Gluconeogenesis; Pentose and glucuronate interconversions; Galactose metabolism; Purine metabolism; Pyrimidine metabolism; Glyoxylate and dicarboxylate metabolism; Vitamin B6 metabolism
